Amino Acid Metabolism in Caryophanon latum DSM 14151
Subsystem of EMBL GEMs Caryophanon latum DSM 14151, a genome-scale metabolic model of Caryophanon latum DSM 14151. It holds 5 reactions and 4 genes.
The model file names no subsystems; reactions are grouped by the subsystem or pathway that their identifiers have in BiGG, VMH, KEGG or MetaCyc, so a group may be only a fragment of its pathway.

- L-Alanine + H2O + NAD+ -> H+ + NADH + Ammonium + Pyruvate in the cytosol. L-alanine dehydrogenase (EC 1.4.1.1), encoded by WP_066464950.1.
- L-Aspartate 4-semialdehyde + H+ + NADPH + Putrescine -> H2O + NADP+ + Carboxyspermidine in the cytosol. Carboxyspermidine dehydrogenase (EC 1.5.1.43), encoded by WP_066464842.1.
- H+ + Carboxyspermidine -> CO2 + Spermidine in the cytosol. Carboxynorspermidine decarboxylase (EC 4.1.1.96), encoded by WP_083995392.1.
- Glyceraldehyde 3-phosphate + L-Glutamine + Alpha-D-Ribose 5-phosphate -> L-Glutamate + H+ + 3 H2O + Phosphate + Pyridoxal 5'-phosphate in the cytosol. Pyridoxal-5-phosphate synthase, no gene assigned.
- N2-Acetyl-L-ornithine + L-Glutamate <-> N-Acetyl-L-glutamate + Ornithine in the cytosol. Ornithine transacetylase (EC 2.3.1.35), encoded by WP_066466117.1.